# Fatty acid biosynthesis - Polynucleobacter yangtzensis
KEGG pathway pyt00061
Organism: Polynucleobacter yangtzensis (Prokaryotes > Bacteria > Betaproteobacteria > Polynucleobacter)
Genes are placed on KEGG's reference pathway by orthology. The organism may not use every step.
Class: Metabolism > Lipid metabolism

[Fatty acid biosynthesis, elongation (module M00083, complete in this genome)]
1. Acetyl-[acyl-carrier protein] + Malonyl-[acyl-carrier protein] => Acetoacetyl-[acp]. Acetyl-[acyl-carrier protein] + Malonyl-[acyl-carrier protein] <=> Acetoacetyl-[acp] + CO2 + Acyl-carrier protein (R04355, EC 2.3.1.179). Catalysed by 3-oxoacyl-[acyl-carrier-protein] synthase II: fabF (PKF023_04500).
2. Acetoacetyl-[acp] <=> (3R)-3-Hydroxybutanoyl-[acyl-carrier protein]. (3R)-3-Hydroxybutanoyl-[acyl-carrier protein] + NADP+ <=> Acetoacetyl-[acp] + NADPH + H+ (R04533, EC 1.1.1.100). Catalysed by 3-oxoacyl-[acyl-carrier protein] reductase: PKF023_02230, PKF023_03540, fabG (PKF023_04480), PKF023_10690.
3. (3R)-3-Hydroxybutanoyl-[acyl-carrier protein] <=> But-2-enoyl-[acyl-carrier protein]. (3R)-3-Hydroxybutanoyl-[acyl-carrier protein] <=> But-2-enoyl-[acyl-carrier protein] + H2O (R04428, EC 4.2.1.59). Catalysed by 3-hydroxyacyl-[acyl-carrier-protein] dehydratase: fabZ (PKF023_05740).
4. But-2-enoyl-[acyl-carrier protein] <=> Butyryl-[acp]. Butyryl-[acp] + NAD+ <=> But-2-enoyl-[acyl-carrier protein] + NADH + H+ (R04429, EC 1.3.1.9). Catalysed by enoyl-[acyl-carrier protein] reductase I: fabI (PKF023_11770). Alternatively: Butyryl-[acp] + NADP+ <=> But-2-enoyl-[acyl-carrier protein] + NADPH + H+ (R04430, EC 1.3.1.10). Catalysed by enoyl-[acyl-carrier protein] reductase I: fabI.
5. Butyryl-[acp] + Malonyl-[acyl-carrier protein] => 3-Oxohexanoyl-[acp]. Butyryl-[acp] + Malonyl-[acyl-carrier protein] <=> 3-Oxohexanoyl-[acp] + CO2 + Acyl-carrier protein (R04952, EC 2.3.1.179). Catalysed by 3-oxoacyl-[acyl-carrier-protein] synthase II: fabF.
6. 3-Oxohexanoyl-[acp] <=> (3R)-3-Hydroxyhexanoyl-[acyl-carrier protein]. (3R)-3-Hydroxyhexanoyl-[acyl-carrier protein] + NADP+ <=> 3-Oxohexanoyl-[acp] + NADPH + H+ (R04953, EC 1.1.1.100). Catalysed by 3-oxoacyl-[acyl-carrier protein] reductase: PKF023_02230, PKF023_03540, fabG, PKF023_10690.
7. (3R)-3-Hydroxyhexanoyl-[acyl-carrier protein] <=> trans-Hex-2-enoyl-[acp]. (3R)-3-Hydroxyhexanoyl-[acyl-carrier protein] <=> trans-Hex-2-enoyl-[acp] + H2O (R04954, EC 4.2.1.59). Catalysed by 3-hydroxyacyl-[acyl-carrier-protein] dehydratase: fabZ.
8. trans-Hex-2-enoyl-[acp] <=> Hexanoyl-[acp]. Hexanoyl-[acp] + NAD+ <=> trans-Hex-2-enoyl-[acp] + NADH + H+ (R04955, EC 1.3.1.9). Catalysed by enoyl-[acyl-carrier protein] reductase I: fabI. Alternatively: Hexanoyl-[acp] + NADP+ <=> trans-Hex-2-enoyl-[acp] + NADPH + H+ (R04956, EC 1.3.1.10). Catalysed by enoyl-[acyl-carrier protein] reductase I: fabI.
9. Hexanoyl-[acp] + Malonyl-[acyl-carrier protein] => 3-Oxooctanoyl-[acp]. Hexanoyl-[acp] + Malonyl-[acyl-carrier protein] <=> 3-Oxooctanoyl-[acp] + CO2 + Acyl-carrier protein (R04957, EC 2.3.1.179). Catalysed by 3-oxoacyl-[acyl-carrier-protein] synthase II: fabF.
10. 3-Oxooctanoyl-[acp] <=> (3R)-3-Hydroxyoctanoyl-[acyl-carrier protein]. (3R)-3-Hydroxyoctanoyl-[acyl-carrier protein] + NADP+ <=> 3-Oxooctanoyl-[acp] + NADPH + H+ (R04536, EC 1.1.1.100). Catalysed by 3-oxoacyl-[acyl-carrier protein] reductase: PKF023_02230, PKF023_03540, fabG, PKF023_10690.
11. (3R)-3-Hydroxyoctanoyl-[acyl-carrier protein] <=> trans-Oct-2-enoyl-[acp]. (3R)-3-Hydroxyoctanoyl-[acyl-carrier protein] <=> trans-Oct-2-enoyl-[acp] + H2O (R04537, EC 4.2.1.59). Catalysed by 3-hydroxyacyl-[acyl-carrier-protein] dehydratase: fabZ.
12. trans-Oct-2-enoyl-[acp] <=> Octanoyl-[acp]. Octanoyl-[acp] + NAD+ <=> trans-Oct-2-enoyl-[acp] + NADH + H+ (R04958, EC 1.3.1.9). Catalysed by enoyl-[acyl-carrier protein] reductase I: fabI. Alternatively: Octanoyl-[acp] + NADP+ <=> trans-Oct-2-enoyl-[acp] + NADPH + H+ (R04959, EC 1.3.1.10). Catalysed by enoyl-[acyl-carrier protein] reductase I: fabI.
13. Octanoyl-[acp] + Malonyl-[acyl-carrier protein] => 3-Oxodecanoyl-[acp]. Octanoyl-[acp] + Malonyl-[acyl-carrier protein] <=> 3-Oxodecanoyl-[acp] + CO2 + Acyl-carrier protein (R04960, EC 2.3.1.179). Catalysed by 3-oxoacyl-[acyl-carrier-protein] synthase II: fabF.
14. 3-Oxodecanoyl-[acp] <=> (3R)-3-Hydroxydecanoyl-[acyl-carrier protein]. (3R)-3-Hydroxydecanoyl-[acyl-carrier protein] + NADP+ <=> 3-Oxodecanoyl-[acp] + NADPH (R04534, EC 1.1.1.100). Catalysed by 3-oxoacyl-[acyl-carrier protein] reductase: PKF023_02230, PKF023_03540, fabG, PKF023_10690.
15. (3R)-3-Hydroxydecanoyl-[acyl-carrier protein] <=> trans-Dec-2-enoyl-[acp]. (3R)-3-Hydroxydecanoyl-[acyl-carrier protein] <=> trans-Dec-2-enoyl-[acp] + H2O (R04535, EC 4.2.1.59). Catalysed by 3-hydroxyacyl-[acyl-carrier-protein] dehydratase: fabZ.
16. trans-Dec-2-enoyl-[acp] <=> Decanoyl-[acp]. Decanoyl-[acp] + NAD+ <=> trans-Dec-2-enoyl-[acp] + NADH + H+ (R04961, EC 1.3.1.9). Catalysed by enoyl-[acyl-carrier protein] reductase I: fabI. Alternatively: Decanoyl-[acp] + NADP+ <=> trans-Dec-2-enoyl-[acp] + NADPH + H+ (R04962, EC 1.3.1.10). Catalysed by enoyl-[acyl-carrier protein] reductase I: fabI.
17. Decanoyl-[acp] + Malonyl-[acyl-carrier protein] => 3-Oxododecanoyl-[acp]. Decanoyl-[acp] + Malonyl-[acyl-carrier protein] <=> 3-Oxododecanoyl-[acp] + CO2 + Acyl-carrier protein (R04963, EC 2.3.1.179). Catalysed by 3-oxoacyl-[acyl-carrier-protein] synthase II: fabF.
18. 3-Oxododecanoyl-[acp] <=> (3R)-3-Hydroxydodecanoyl-[acyl-carrier protein]. (3R)-3-Hydroxydodecanoyl-[acyl-carrier protein] + NADP+ <=> 3-Oxododecanoyl-[acp] + NADPH + H+ (R04964, EC 1.1.1.100). Catalysed by 3-oxoacyl-[acyl-carrier protein] reductase: PKF023_02230, PKF023_03540, fabG, PKF023_10690.
19. (3R)-3-Hydroxydodecanoyl-[acyl-carrier protein] <=> trans-Dodec-2-enoyl-[acp]. (3R)-3-Hydroxydodecanoyl-[acyl-carrier protein] <=> trans-Dodec-2-enoyl-[acp] + H2O (R04965, EC 4.2.1.59). Catalysed by 3-hydroxyacyl-[acyl-carrier-protein] dehydratase: fabZ.
20. trans-Dodec-2-enoyl-[acp] <=> Dodecanoyl-[acyl-carrier protein]. Dodecanoyl-[acyl-carrier protein] + NAD+ <=> trans-Dodec-2-enoyl-[acp] + NADH + H+ (R04724, EC 1.3.1.9). Catalysed by enoyl-[acyl-carrier protein] reductase I: fabI. Alternatively: Dodecanoyl-[acyl-carrier protein] + NADP+ <=> trans-Dodec-2-enoyl-[acp] + NADPH + H+ (R04725, EC 1.3.1.10). Catalysed by enoyl-[acyl-carrier protein] reductase I: fabI.
21. Dodecanoyl-[acyl-carrier protein] + Malonyl-[acyl-carrier protein] => 3-Oxotetradecanoyl-[acp]. Dodecanoyl-[acyl-carrier protein] + Malonyl-[acyl-carrier protein] <=> 3-Oxotetradecanoyl-[acp] + CO2 + Acyl-carrier protein (R04726, EC 2.3.1.179). Catalysed by 3-oxoacyl-[acyl-carrier-protein] synthase II: fabF.
22. 3-Oxotetradecanoyl-[acp] <=> (3R)-3-Hydroxytetradecanoyl-[acyl-carrier protein]. (3R)-3-Hydroxytetradecanoyl-[acyl-carrier protein] + NADP+ <=> 3-Oxotetradecanoyl-[acp] + NADPH + H+ (R04566, EC 1.1.1.100). Catalysed by 3-oxoacyl-[acyl-carrier protein] reductase: PKF023_02230, PKF023_03540, fabG, PKF023_10690.
23. (3R)-3-Hydroxytetradecanoyl-[acyl-carrier protein] <=> trans-Tetradec-2-enoyl-[acp]. (3R)-3-Hydroxytetradecanoyl-[acyl-carrier protein] <=> trans-Tetradec-2-enoyl-[acp] + H2O (R04568, EC 4.2.1.59). Catalysed by 3-hydroxyacyl-[acyl-carrier-protein] dehydratase: fabZ.
24. trans-Tetradec-2-enoyl-[acp] <=> Tetradecanoyl-[acp]. Tetradecanoyl-[acp] + NAD+ <=> trans-Tetradec-2-enoyl-[acp] + NADH + H+ (R04966, EC 1.3.1.9). Catalysed by enoyl-[acyl-carrier protein] reductase I: fabI. Alternatively: Tetradecanoyl-[acp] + NADP+ <=> trans-Tetradec-2-enoyl-[acp] + NADPH + H+ (R04967, EC 1.3.1.10). Catalysed by enoyl-[acyl-carrier protein] reductase I: fabI.
25. Tetradecanoyl-[acp] + Malonyl-[acyl-carrier protein] => 3-Oxohexadecanoyl-[acp]. Tetradecanoyl-[acp] + Malonyl-[acyl-carrier protein] <=> 3-Oxohexadecanoyl-[acp] + CO2 + Acyl-carrier protein (R04968, EC 2.3.1.179). Catalysed by 3-oxoacyl-[acyl-carrier-protein] synthase II: fabF.
26. 3-Oxohexadecanoyl-[acp] <=> (3R)-3-Hydroxypalmitoyl-[acyl-carrier protein]. (3R)-3-Hydroxypalmitoyl-[acyl-carrier protein] + NADP+ <=> 3-Oxohexadecanoyl-[acp] + NADPH + H+ (R04543, EC 1.1.1.100). Catalysed by 3-oxoacyl-[acyl-carrier protein] reductase: PKF023_02230, PKF023_03540, fabG, PKF023_10690.
27. (3R)-3-Hydroxypalmitoyl-[acyl-carrier protein] <=> trans-Hexadec-2-enoyl-[acp]. (3R)-3-Hydroxypalmitoyl-[acyl-carrier protein] <=> trans-Hexadec-2-enoyl-[acp] + H2O (R04544, EC 4.2.1.59). Catalysed by 3-hydroxyacyl-[acyl-carrier-protein] dehydratase: fabZ.
28. trans-Hexadec-2-enoyl-[acp] <=> Hexadecanoyl-[acp]. Hexadecanoyl-[acp] + NAD+ <=> trans-Hexadec-2-enoyl-[acp] + NADH + H+ (R04969, EC 1.3.1.9). Catalysed by enoyl-[acyl-carrier protein] reductase I: fabI. Alternatively: Hexadecanoyl-[acp] + NADP+ <=> trans-Hexadec-2-enoyl-[acp] + NADPH + H+ (R04970, EC 1.3.1.10). Catalysed by enoyl-[acyl-carrier protein] reductase I: fabI.

[Fatty acid biosynthesis, initiation (module M00082, complete in this genome)]
1. Acetyl-CoA <=> Malonyl-CoA. ATP + Acetyl-CoA + HCO3- <=> ADP + Orthophosphate + Malonyl-CoA (R00742, EC 6.4.1.2). Catalysed by acetyl-CoA carboxylase, biotin carboxylase subunit: accC (PKF023_02180); acetyl-CoA carboxylase carboxyl transferase subunit alpha: accA (PKF023_08900); acetyl-CoA carboxylase carboxyl transferase subunit beta: accD (PKF023_08120); acetyl-CoA carboxylase biotin carboxyl carrier protein: accB (PKF023_02190).
2. Malonyl-CoA => Malonyl-[acyl-carrier protein]. Malonyl-CoA + Acyl-carrier protein <=> CoA + Malonyl-[acyl-carrier protein] (R01626, EC 2.3.1.39). Catalysed by [acyl-carrier-protein] S-malonyltransferase: fabD-1 (PKF023_04470).
3. From the substrate of step 1: Acetyl-CoA => Acetyl-[acyl-carrier protein]. Reaction R01624. No gene is listed for this step.
4. Acetyl-[acyl-carrier protein] + Malonyl-[acyl-carrier protein] => Acetoacetyl-[acp]. Reaction R04355 (fabF), as in step 1 of module M00083.
  Alternative to steps 3-4: Acetyl-CoA + Malonyl-[acyl-carrier protein] => Acetoacetyl-[acp]. Acetyl-CoA + Malonyl-[acyl-carrier protein] <=> Acetoacetyl-[acp] + CoA + CO2 (R10707, EC 2.3.1.180). Catalysed by 3-oxoacyl-[acyl-carrier-protein] synthase III: fabH (PKF023_04460).

[Further reactions]
  Hexadecanoic acid => Palmitoyl-CoA. ATP + Hexadecanoic acid + CoA <=> AMP + Palmitoyl-CoA + Diphosphate (R01280, EC 6.2.1.3). Catalysed by long-chain-fatty-acid---CoA ligase: fadD (PKF023_09150).
  Acyl-[acyl-carrier protein] + Malonyl-[acyl-carrier protein] => 3-Oxoacyl-[acyl-carrier protein]. Acyl-[acyl-carrier protein] + Malonyl-[acyl-carrier protein] <=> 3-Oxoacyl-[acyl-carrier protein] + CO2 + Acyl-carrier protein (R02768, EC 2.3.1.179). Catalysed by 3-oxoacyl-[acyl-carrier-protein] synthase II: fabF.
  3-Oxoacyl-[acyl-carrier protein] <=> (3R)-3-Hydroxyacyl-[acyl-carrier protein]. (3R)-3-Hydroxyacyl-[acyl-carrier protein] + NADP+ <=> 3-Oxoacyl-[acyl-carrier protein] + NADPH + H+ (R02767, EC 1.1.1.100). Catalysed by 3-oxoacyl-[acyl-carrier protein] reductase: PKF023_02230, PKF023_03540, fabG, PKF023_10690.
  (3R)-3-Hydroxyacyl-[acyl-carrier protein] <=> trans-2,3-Dehydroacyl-[acyl-carrier protein]. (3R)-3-Hydroxyacyl-[acyl-carrier protein] <=> trans-2,3-Dehydroacyl-[acyl-carrier protein] + H2O (R10208, EC 4.2.1.59). Catalysed by 3-hydroxyacyl-[acyl-carrier-protein] dehydratase: fabZ.
  trans-2,3-Dehydroacyl-[acyl-carrier protein] <=> Acyl-[acyl-carrier protein]. Acyl-[acyl-carrier protein] + NAD+ <=> trans-2,3-Dehydroacyl-[acyl-carrier protein] + NADH + H+ (R01403, EC 1.3.1.9). Catalysed by enoyl-[acyl-carrier protein] reductase I: fabI.
  trans-2,3-Dehydroacyl-[acyl-carrier protein] <=> Acyl-[acyl-carrier protein]. Acyl-[acyl-carrier protein] + NADP+ <=> trans-2,3-Dehydroacyl-[acyl-carrier protein] + NADPH + H+ (R01404, EC 1.3.1.10). Catalysed by enoyl-[acyl-carrier protein] reductase I: fabI.
  Hexadecanoyl-[acp] + Malonyl-[acyl-carrier protein] => 3-Oxostearoyl-[acp]. Hexadecanoyl-[acp] + Malonyl-[acyl-carrier protein] <=> 3-Oxostearoyl-[acp] + Acyl-carrier protein + CO2 (R07762, EC 2.3.1.179). Catalysed by 3-oxoacyl-[acyl-carrier-protein] synthase II: fabF.
  3-Oxostearoyl-[acp] <=> (3R)-3-Hydroxyoctadecanoyl-[acyl-carrier protein]. 3-Oxostearoyl-[acp] + NADPH + H+ <=> (3R)-3-Hydroxyoctadecanoyl-[acyl-carrier protein] + NADP+ (R07763, EC 1.1.1.100). Catalysed by 3-oxoacyl-[acyl-carrier protein] reductase: PKF023_02230, PKF023_03540, fabG, PKF023_10690.
  (3R)-3-Hydroxyoctadecanoyl-[acyl-carrier protein] <=> (2E)-Octadecenoyl-[acp]. (3R)-3-Hydroxyoctadecanoyl-[acyl-carrier protein] <=> (2E)-Octadecenoyl-[acp] + H2O (R07764, EC 2.3.1.-, 4.2.1.-). Catalysed by 3-hydroxyacyl-[acyl-carrier-protein] dehydratase: fabZ.
  (2E)-Octadecenoyl-[acp] <=> Octadecanoyl-[acyl-carrier protein]. (2E)-Octadecenoyl-[acp] + NADH + H+ <=> Octadecanoyl-[acyl-carrier protein] + NAD+ (R07765, EC 1.3.1.9). Catalysed by enoyl-[acyl-carrier protein] reductase I: fabI.
  Long-chain fatty acid => Long-chain acyl-CoA. ATP + Long-chain fatty acid + CoA <=> AMP + Diphosphate + Long-chain acyl-CoA (R00390, EC 6.2.1.3). Catalysed by long-chain-fatty-acid---CoA ligase: fadD.

[Compounds on the reference map, across all species]
Acetyl-CoA; Malonyl-CoA; Palmitoyl-CoA; Acyl-[acyl-carrier protein]; Acyl-carrier protein; Hexadecanoic acid; Malonate; Long-chain fatty acid; 3-Oxoacyl-[acyl-carrier protein]; trans-2,3-Dehydroacyl-[acyl-carrier protein]; (9Z)-Octadecenoic acid; Oleoyl-[acyl-carrier protein]; Malonyl-[acyl-carrier protein]; (3R)-3-Hydroxyacyl-[acyl-carrier protein]; Octadecanoic acid; Decanoic acid; Dodecanoic acid; Long-chain acyl-CoA; Acetyl-[acyl-carrier protein]; Octadecanoyl-[acyl-carrier protein]; cis-Dec-3-enoyl-[acp]; But-2-enoyl-[acyl-carrier protein]; (3R)-3-Hydroxybutanoyl-[acyl-carrier protein]; (3R)-3-Hydroxydecanoyl-[acyl-carrier protein]; (3R)-3-Hydroxyoctanoyl-[acyl-carrier protein]; (3R)-3-Hydroxypalmitoyl-[acyl-carrier protein]; (3R)-3-Hydroxytetradecanoyl-[acyl-carrier protein]; Dodecanoyl-[acyl-carrier protein]; Acetoacetyl-[acp]; Butyryl-[acp]; 3-Oxohexanoyl-[acp]; (3R)-3-Hydroxyhexanoyl-[acyl-carrier protein]; trans-Hex-2-enoyl-[acp]; Hexanoyl-[acp]; 3-Oxooctanoyl-[acp]; trans-Oct-2-enoyl-[acp]; Octanoyl-[acp]; 3-Oxodecanoyl-[acp]; trans-Dec-2-enoyl-[acp]; Decanoyl-[acp]; 3-Oxododecanoyl-[acp]; (3R)-3-Hydroxydodecanoyl-[acyl-carrier protein]; trans-Dodec-2-enoyl-[acp]; 3-Oxotetradecanoyl-[acp]; trans-Tetradec-2-enoyl-[acp]; Tetradecanoyl-[acp]; 3-Oxohexadecanoyl-[acp]; trans-Hexadec-2-enoyl-[acp]; Hexadecanoyl-[acp]; Octanoic acid; Tetradecanoic acid; (9Z)-Hexadecenoic acid; 3-Oxostearoyl-[acp]; (3R)-3-Hydroxyoctadecanoyl-[acyl-carrier protein]; (2E)-Octadecenoyl-[acp]; Hexadecenoyl-[acyl-carrier protein]; Long-chain acyl-[acyl-carrier protein]; n-7 Unsaturated acyl-[acyl-carrier protein]

[Modules complete in this genome]
  beta-Oxidation, acyl-CoA synthesis (M00086)
  Fatty acid biosynthesis, initiation (M00082)
  Fatty acid biosynthesis, elongation (M00083)

[Related pathways]
  Citrate cycle (TCA cycle); Fatty acid degradation; beta-Alanine metabolism; Glycerolipid metabolism; Glycerophospholipid metabolism; Pyruvate metabolism; Lipoic acid metabolism
